Peptidoglycan biosynthesis in Caedimonas varicaedens

Class: Cell wall biogenesis. Proteins placed by automatic annotation (unreviewed entries).

Member: D-alanine--D-alanine ligase (EC 6.3.2.4). Genes: ddl (Cva_01469, A0A0K8ME30)
  2 D-alanine + ATP = D-alanyl-D-alanine + ADP + phosphate + H(+) [RHEA:11224]
Member: UDP-N-acetylmuramate dehydrogenase (EC 1.3.1.98). Genes: murB (Cva_01470, A0A0K8ME42)
  UDP-N-acetyl-alpha-D-muramate + NADP(+) = UDP-N-acetyl-3-O-(1-carboxyvinyl)-alpha-D-glucosamine + NADPH + H(+) [RHEA:12248]
Member: UDP-N-acetylmuramoyl-L-alanine--D-glutamate ligase (EC 6.3.2.9). Genes: murD (Cva_00199, A0A0K8MBJ5)
  UDP-N-acetyl-alpha-D-muramoyl-L-alanine + D-glutamate + ATP = UDP-N-acetyl-alpha-D-muramoyl-L-alanyl-D-glutamate + ADP + phosphate + H(+) [RHEA:16429]
Member: UDP-N-acetylglucosamine 1-carboxyvinyltransferase (EC 2.5.1.7). Genes: murA (Cva_01250, A0A0K8MDN9)
  phosphoenolpyruvate + UDP-N-acetyl-alpha-D-glucosamine = UDP-N-acetyl-3-O-(1-carboxyvinyl)-alpha-D-glucosamine + phosphate [RHEA:18681]
Member: UDP-N-acetylmuramate--L-alanine ligase (EC 6.3.2.8). Genes: murC (Cva_01471, A0A0K8ME97)
  UDP-N-acetyl-alpha-D-muramate + L-alanine + ATP = UDP-N-acetyl-alpha-D-muramoyl-L-alanine + ADP + phosphate + H(+) [RHEA:23372]
Member: UDP-N-acetylmuramoyl-L-alanyl-D-glutamate--2,6-diaminopimelate ligase (EC 6.3.2.13). Genes: murE (Cva_00196, A0A0K8MAM8)
  UDP-N-acetyl-alpha-D-muramoyl-L-alanyl-D-glutamate + meso-2,6-diaminopimelate + ATP = UDP-N-acetyl-alpha-D-muramoyl-L-alanyl-gamma-D-glutamyl-meso-2,6-diaminopimelate + ADP + phosphate + H(+) [RHEA:23676]
Member: peptidoglycan glycosyltransferase (EC 2.4.99.28). Genes: mrdB (Cva_00048, A0A0K8MAE1), pbpF_1 (Cva_00173, A0A0K8MAS1), mrcA (Cva_00071, A0A0K8MC18), pbpF_2 (Cva_01546, A0A0K8MED0)
  [GlcNAc-(1->4)-Mur2Ac(oyl-L-Ala-gamma-D-Glu-L-Lys-D-Ala-D-Ala)](n)-di-trans,octa-cis-undecaprenyl diphosphate + beta-D-GlcNAc-(1->4)-Mur2Ac(oyl-L-Ala-gamma-D-Glu-L-Lys-D-Ala-D-Ala)-di-trans,octa-cis-undecaprenyl diphosphate = [GlcNAc-(1->4)-Mur2Ac(oyl-L-Ala-gamma-D-Glu-L-Lys-D-Ala-D-Ala)](n+1)-di-trans,octa-cis-undecaprenyl diphosphate + di-trans,octa-cis-undecaprenyl diphosphate + H(+) [RHEA:23708]
Member: UDP-N-acetylmuramoyl-tripeptide--D-alanyl-D-alanine ligase (EC 6.3.2.10). Genes: murF (Cva_00197, A0A0K8MAN5)
  D-alanyl-D-alanine + UDP-N-acetyl-alpha-D-muramoyl-L-alanyl-gamma-D-glutamyl-meso-2,6-diaminopimelate + ATP = UDP-N-acetyl-alpha-D-muramoyl-L-alanyl-gamma-D-glutamyl-meso-2,6-diaminopimeloyl-D-alanyl-D-alanine + ADP + phosphate + H(+) [RHEA:28374]
Member: phospho-N-acetylmuramoyl-pentapeptide-transferase (EC 2.7.8.13). Genes: mraY (Cva_00198, A0A0K8MAU2)
  UDP-N-acetyl-alpha-D-muramoyl-L-alanyl-gamma-D-glutamyl-meso-2,6-diaminopimeloyl-D-alanyl-D-alanine + di-trans,octa-cis-undecaprenyl phosphate = di-trans,octa-cis-undecaprenyl diphospho-N-acetyl-alpha-D-muramoyl-L-alanyl-D-glutamyl-meso-2,6-diaminopimeloyl-D-alanyl-D-alanine + UMP [RHEA:28386]
Member: undecaprenyldiphospho-muramoylpentapeptide beta-N-acetylglucosaminyltransferase (EC 2.4.1.227). Genes: murG (Cva_01472, A0A0K8MEZ1)
  di-trans,octa-cis-undecaprenyl diphospho-N-acetyl-alpha-D-muramoyl-L-alanyl-D-glutamyl-meso-2,6-diaminopimeloyl-D-alanyl-D-alanine + UDP-N-acetyl-alpha-D-glucosamine = di-trans,octa-cis-undecaprenyl diphospho-[N-acetyl-alpha-D-glucosaminyl-(1->4)]-N-acetyl-alpha-D-muramoyl-L-alanyl-D-glutamyl-meso-2,6-diaminopimeloyl-D-alanyl-D-alanine + UDP + H(+) [RHEA:31227]
Other members. Genes: dacC (Cva_00335, A0A0K8MBU8), Cva_00864 (A0A0K8MCG9), murJ_1 (Cva_01314, A0A0K8MDM5), murJ_2 (Cva_01315, A0A0K8MDP4)
